Organism: Sphingorhabdus rigui. Proteins placed by automatic annotation (unreviewed entries).

Sub-pathway: phenylpyruvate from prephenate
Step 1 of 1: prephenate dehydratase (EC 4.2.1.51). Genes: GGR91_000572 (A0A840B0A0)
  prephenate + H(+) = 3-phenylpyruvate + CO2 + H2O [RHEA:21648]

Pathway: L-phenylalanine biosynthesis (amino-acid biosynthesis) in Sphingorhabdus rigui.
